# beta-Alanine metabolism - Stutzerimonas zhaodongensis
KEGG pathway pzd00410
Organism: Stutzerimonas zhaodongensis (Prokaryotes > Bacteria > other Gammaproteobacteria > Stutzerimonas)
Derived from the reference map by orthology, which does not show that the pathway is active here.
Class: Metabolism > Metabolism of other amino acids

[Reactions]
- Propanoyl-CoA <=> Propenoyl-CoA. Electron-transferring flavoprotein + Propanoyl-CoA <=> Reduced electron-transferring flavoprotein + Propenoyl-CoA (R04432, EC 1.3.8.1). Catalysed by butyryl-CoA dehydrogenase: KQ248_15010.
- Propenoyl-CoA <=> 3-Hydroxypropionyl-CoA. 3-Hydroxypropionyl-CoA <=> Propenoyl-CoA + H2O (R03045, EC 4.2.1.17). Catalysed by enoyl-CoA hydratase: KQ248_22525; 3-hydroxyacyl-CoA dehydrogenase / enoyl-CoA hydratase / 3-hydroxybutyryl-CoA epimerase / enoyl-CoA isomerase: fadB (KQ248_18280).
- 3-Oxopropanoate => Acetyl-CoA. 3-Oxopropanoate + CoA + NAD+ <=> Acetyl-CoA + CO2 + NADH + H+ (R00705, EC 1.2.1.18, 1.2.1.27). Catalysed by malonate-semialdehyde dehydrogenase (acetylating) / methylmalonate-semialdehyde dehydrogenase: KQ248_01715, KQ248_15050.
- 3-Oxopropanoate => Acetyl-CoA. 3-Oxopropanoate + CoA + NADP+ <=> Acetyl-CoA + CO2 + NADPH + H+ (R00706, EC 1.2.1.18). Catalysed by malonate-semialdehyde dehydrogenase (acetylating) / methylmalonate-semialdehyde dehydrogenase: KQ248_01715, KQ248_15050.
- 3-Oxopropanoate <=> beta-Alanine. L-Alanine + 3-Oxopropanoate <=> Pyruvate + beta-Alanine (R00907, EC 2.6.1.18). Catalysed by beta-alanine--pyruvate transaminase: KQ248_05065.
- beta-Alanine => Pantothenate. ATP + (R)-Pantoate + beta-Alanine <=> AMP + Diphosphate + Pantothenate (R02473, EC 6.3.2.1). Catalysed by pantoate--beta-alanine ligase: panC (KQ248_21415).
- L-Aspartate => beta-Alanine. L-Aspartate <=> beta-Alanine + CO2 (R00489, EC 4.1.1.11). Catalysed by aspartate 1-decarboxylase: KQ248_21420.
- 5,6-Dihydrouracil <=> 3-Ureidopropionate. 5,6-Dihydrouracil + H2O <=> 3-Ureidopropionate (R02269, EC 3.5.2.2). Catalysed by dihydropyrimidinase: hydA (KQ248_08370).
